Organism: Colletotrichum orchidophilum. Proteins placed by automatic annotation (unreviewed entries).

Sub-pathway: L-histidine from 5-phospho-alpha-D-ribose 1-diphosphate
Step 1 of 9: ATP phosphoribosyltransferase (EC 2.4.2.17). Genes: CORC01_06852 (A0A1G4B8S1)
  1-(5-phospho-beta-D-ribosyl)-ATP + diphosphate = 5-phospho-alpha-D-ribose 1-diphosphate + ATP [RHEA:18473]
Step 3 of 9: phosphoribosyl-AMP cyclohydrolase (EC 3.5.4.19); phosphoribosyl-ATP diphosphatase (EC 3.6.1.31); histidinol dehydrogenase (EC 1.1.1.23). Genes: CORC01_11215 (A0A1G4AWJ3)
  1-(5-phospho-beta-D-ribosyl)-5'-AMP + H2O = 1-(5-phospho-beta-D-ribosyl)-5-[(5-phospho-beta-D-ribosylamino)methylideneamino]imidazole-4-carboxamide [RHEA:20049]
  1-(5-phospho-beta-D-ribosyl)-ATP + H2O = 1-(5-phospho-beta-D-ribosyl)-5'-AMP + diphosphate + H(+) [RHEA:22828]
  L-histidinol + 2 NAD(+) + H2O = L-histidine + 2 NADH + 3 H(+) [RHEA:20641]
Step 4 of 9: 1-(5-phosphoribosyl)-5-[(5-phosphoribosylamino)methylideneamino]imidazole-4-carboxamide isomerase (EC 5.3.1.16). Genes: CORC01_12362 (A0A1G4AT81)
  1-(5-phospho-beta-D-ribosyl)-5-[(5-phospho-beta-D-ribosylamino)methylideneamino]imidazole-4-carboxamide = 5-[(5-phospho-1-deoxy-D-ribulos-1-ylimino)methylamino]-1-(5-phospho-beta-D-ribosyl)imidazole-4-carboxamide [RHEA:15469]
Step 5 of 9: imidazole glycerol-phosphate synthase (EC 4.3.2.10); glutaminase (EC 3.5.1.2). Genes: CORC01_10597 (A0A1G4AY99)
  5-[(5-phospho-1-deoxy-D-ribulos-1-ylimino)methylamino]-1-(5-phospho-beta-D-ribosyl)imidazole-4-carboxamide + L-glutamine = D-erythro-1-(imidazol-4-yl)glycerol 3-phosphate + 5-amino-1-(5-phospho-beta-D-ribosyl)imidazole-4-carboxamide + L-glutamate + H(+) [RHEA:24793]
  L-glutamine + H2O = L-glutamate + NH4(+) [RHEA:15889]
Step 6 of 9: imidazoleglycerol-phosphate dehydratase (EC 4.2.1.19). Genes: CORC01_08281 (A0A1G4B4I9)
  D-erythro-1-(imidazol-4-yl)glycerol 3-phosphate = 3-(imidazol-4-yl)-2-oxopropyl phosphate + H2O [RHEA:11040]
Step 8 of 9: histidinol-phosphatase (EC 3.1.3.15). Genes: CORC01_02423 (A0A1G4BLH4)
  L-histidinol phosphate + H2O = L-histidinol + phosphate [RHEA:14465]

Pathway: L-histidine biosynthesis (amino-acid biosynthesis) in Colletotrichum orchidophilum.
